# External stimuli response > pathogen > effector-triggered immunity (ETI) network > EDS1-PAD4/SAG101 signalling heterodimers > component SAG101

Organism: Petunia axillaris
Source: MapMan bin assignment (PLAZA 5.0)

Genes assigned to this bin (2):
- Peaxi162Scf00195g00127
- Peaxi162Scf00368g00121

Identifier: 26.9.2.4.3
Parent bin: External stimuli response > pathogen > effector-triggered immunity (ETI) network > EDS1-PAD4/SAG101 signalling heterodimers
